Organism: Chryseobacterium aquaticum. Proteins placed by automatic annotation (unreviewed entries).

Sub-pathway: IMP from 5-formamido-1-(5-phospho-D-ribosyl)imidazole-4-carboxamide
Step 1 of 1: IMP cyclohydrolase (EC 3.5.4.10); phosphoribosylaminoimidazolecarboxamide formyltransferase (EC 2.1.2.3). Genes: purH (AR438_07080, A0A0Q3HRP2)
  IMP + H2O = 5-formamido-1-(5-phospho-D-ribosyl)imidazole-4-carboxamide [RHEA:18445]
  (6R)-10-formyltetrahydrofolate + 5-amino-1-(5-phospho-beta-D-ribosyl)imidazole-4-carboxamide = 5-formamido-1-(5-phospho-D-ribosyl)imidazole-4-carboxamide + (6S)-5,6,7,8-tetrahydrofolate [RHEA:22192]

Sub-pathway: N(1)-(5-phospho-D-ribosyl)glycinamide from 5-phospho-alpha-D-ribose 1-diphosphate
Step 1 of 2: amidophosphoribosyltransferase (EC 2.4.2.14). Genes: purF (AR438_08580, A0A0Q3HT05)
  5-phospho-beta-D-ribosylamine + L-glutamate + diphosphate = 5-phospho-alpha-D-ribose 1-diphosphate + L-glutamine + H2O [RHEA:14905]
Step 2 of 2: phosphoribosylamine--glycine ligase (EC 6.3.4.13). Genes: purD (AR438_07085, A0A0Q3HRI7)
  5-phospho-beta-D-ribosylamine + glycine + ATP = N(1)-(5-phospho-beta-D-ribosyl)glycinamide + ADP + phosphate + H(+) [RHEA:17453]

Sub-pathway: N(2)-formyl-N(1)-(5-phospho-D-ribosyl)glycinamide from N(1)-(5-phospho-D-ribosyl)glycinamide (10-formyl THF route)
Step 1 of 1: phosphoribosylglycinamide formyltransferase 1 (EC 2.1.2.2). Genes: purN (AR438_07075, A0A0Q3P6P7)
  N(1)-(5-phospho-beta-D-ribosyl)glycinamide + (6R)-10-formyltetrahydrofolate = N(2)-formyl-N(1)-(5-phospho-beta-D-ribosyl)glycinamide + (6S)-5,6,7,8-tetrahydrofolate + H(+) [RHEA:15053]

Sub-pathway: 5-amino-1-(5-phospho-D-ribosyl)imidazole from N(2)-formyl-N(1)-(5-phospho-D-ribosyl)glycinamide
Step 2 of 2: phosphoribosylformylglycinamidine cyclo-ligase (EC 6.3.3.1). Genes: purM (AR438_07070, A0A0Q3HS52)
  2-formamido-N(1)-(5-O-phospho-beta-D-ribosyl)acetamidine + ATP = 5-amino-1-(5-phospho-beta-D-ribosyl)imidazole + ADP + phosphate + H(+) [RHEA:23032]

Sub-pathway: 5-amino-1-(5-phospho-D-ribosyl)imidazole-4-carboxylate from 5-amino-1-(5-phospho-D-ribosyl)imidazole (N5-CAIR route)
Step 1 of 2: 5-(carboxyamino)imidazole ribonucleotide synthase (EC 6.3.4.18). Genes: purK (AR438_15815, A0A0Q3HPB1)
  5-amino-1-(5-phospho-beta-D-ribosyl)imidazole + hydrogencarbonate + ATP = 5-carboxyamino-1-(5-phospho-D-ribosyl)imidazole + ADP + phosphate + 2 H(+) [RHEA:19317]
Step 2 of 2: 5-(carboxyamino)imidazole ribonucleotide mutase (EC 5.4.99.18). Genes: purE (AR438_15845, A0A0Q3P3T4)
  5-carboxyamino-1-(5-phospho-D-ribosyl)imidazole + H(+) = 5-amino-1-(5-phospho-D-ribosyl)imidazole-4-carboxylate [RHEA:13193]

Sub-pathway: 5-amino-1-(5-phospho-D-ribosyl)imidazole-4-carboxamide from 5-amino-1-(5-phospho-D-ribosyl)imidazole-4-carboxylate
Step 1 of 2: phosphoribosylaminoimidazolesuccinocarboxamide synthase (EC 6.3.2.6). Genes: purC (AR438_08570, A0A0Q3K7N0)
  5-amino-1-(5-phospho-D-ribosyl)imidazole-4-carboxylate + L-aspartate + ATP = (2S)-2-[5-amino-1-(5-phospho-beta-D-ribosyl)imidazole-4-carboxamido]succinate + ADP + phosphate + 2 H(+) [RHEA:22628]
Step 2 of 2: adenylosuccinate lyase (EC 4.3.2.2). Genes: AR438_10410 (A0A0Q3KPD1)
  N(6)-(1,2-dicarboxyethyl)-AMP = fumarate + AMP [RHEA:16853]
  (2S)-2-[5-amino-1-(5-phospho-beta-D-ribosyl)imidazole-4-carboxamido]succinate = 5-amino-1-(5-phospho-beta-D-ribosyl)imidazole-4-carboxamide + fumarate [RHEA:23920]

Pathway: IMP biosynthesis via de novo pathway (purine metabolism) in Chryseobacterium aquaticum.
